# Acylcarnitine 4-Oxodecanoylcarnitine (SMP0123931, PW125387)

Organism: Homo sapiens
Category: Metabolite Pathway / Metabolic

## Summary
4-Oxodecanoylcarnitine is an acylcarnitine. The general role of acylcarnitines is to transport acyl-groups, organic acids and fatty acids, from the cytoplasm into the mitochondria so that they can be broken down to produce energy. As part of this process, 4-oxodecanoic acid is first transported into the cell via the long-chain fatty acid transport protein 1 (FATP1). Once inside the cell it undergoes a reaction to form an acyl-CoA derivative called 4-oxodecanoyl-CoA. This reaction is facilitated by the long-chain fatty-acid CoA ligase 1 protein, which adds a CoA moiety to appropriate acyl groups. Many acyl-CoA groups will then further react with other zwitterionic compounds such as carnitine (to form acylcarnitines) and amino acids (to form acyl amides). The carnitine needed to form acylcarnitines inside the cell is transported into the cell by the organic cation/carnitine transporter 2. In forming an acylcarnitine derivative, 4-oxodecanoyl-CoA reacts with L-carnitine to form 4-oxodecanoylcarnitine. This reaction is catalyzed by carnitine O-palmitoyltransferase. This enzyme resides in the mitochondrial outer membrane. While this reaction takes place, the 4-oxodecanoylcarnitine is moved into the mitochondrial intermembrane space. Following the reaction, the newly synthesized acylcarnitine is transported into the mitochondrial matrix by a mitochondrial carnitine/acylcarnitine carrier protein found in the mitochondrial inner membrane. Once in the matrix, 4-oxodecanoylcarnitine can react with the carnitine O-palmitoyltransferase 2 enzyme found in the mitochondrial inner membrane to once again form 4-oxodecanoyl-CoA and L-carnitine. 4-Oxodecanoyl-CoA then enters into the mitochondrial beta-oxidation pathway to form aceytl-CoA. Acetyl-CoA can go on to enter the TCA cycle, or it can react with L-carnitine to form L-acetylcarnitine in a reaction catalyzed by Carnitine O-acetyltransferase. This reaction can occur in both directions, and L-acetylcarnitine and CoA can react to form acetyl-CoA and L-carnitine in certain circumstances. Finally, acetyl-CoA in the cytosol can be catalyzed by acetyl-CoA carboxylase 1 to form malonyl-CoA, which inhibits the action of carnitine O-palmitoyltransferase 1, thereby preventing 4-oxodecanoylcarnitine from forming and thereby preventing it from being transported into the mitochondria.

## Reactions among these elements
1. Malonyl-CoA => Acetyl-CoA + Carbon dioxide; catalyst: Malonyl-CoA decarboxylase, mitochondrial (MLYCD)
2. Acetyl-CoA + L-Carnitine <=> L-Acetylcarnitine + Coenzyme A; catalyst: Carnitine O-acetyltransferase (CRAT)
3. L-Acetylcarnitine + L-Carnitine => Acetyl-CoA + Coenzyme A; catalyst: Carnitine O-acetyltransferase (CRAT)
4. Acetyl-CoA => Malonyl-CoA; catalyst: Acetyl-CoA carboxylase 1 (ACACA)

## Proteins
Carnitine O-palmitoyltransferase 1, liver isoform (CPT1A, P50416); Long-chain fatty acid transport protein 1 (SLC27A1, Q6PCB7); Mitochondrial carnitine/acylcarnitine carrier protein (SLC25A20, O43772); Long-chain-fatty-acid--CoA ligase 1 (ACSL1, P33121); Acetyl-CoA carboxylase 1 (ACACA, Q13085); Malonyl-CoA decarboxylase, mitochondrial (MLYCD, O95822); Carnitine O-palmitoyltransferase 2, mitochondrial (CPT2, P23786); Carnitine O-acetyltransferase (CRAT, P43155); Transporter

## Genes in the diagram
SLC22A5

## Compounds and other labels in the diagram
Acetyl-CoA; Adenosine monophosphate; Adenosine triphosphate; Biotin; Carbon dioxide; Coenzyme A; Fatty Acids; L-Acetylcarnitine; L-Carnitine; Magnesium; Malonyl-CoA; Manganese; Pyrophosphate

## References
PMID 1607358, PMID 8584017, PMID 14702039, PMID 12189492, PMID 7892212